Oxidoreductases: acting on the CH-NH group of donors (EC 1.5) in the metabolic network seed_Seed272620_3 of Klebsiella pneumoniae subsp. pneumoniae (strain ATCC 700721 / MGH 78578)

- L-Proline:NADP+ 5-oxidoreductase (rxn00931): L-proline + NADP(+) <=> (S)-1-pyrroline-5-carboxylate + NADPH + 2 H(+) [cytoplasm]. Genes: peg.331. EC 1.5.1.2
- L-Proline:NAD+ 5-oxidoreductase (rxn00929): L-proline + NAD(+) <=> NADH + (S)-1-pyrroline-5-carboxylate + 2 H(+) [cytoplasm]. Genes: peg.331. EC 1.5.1.2
- trans-4-Hydroxy-L-proline:(acceptor) oxidoreductase (rxn02359): FADH2 + 3 H(+) + (3R,5S)-1-pyrroline-3-hydroxy-5-carboxylate <=> FAD + trans-4-hydroxy-L-proline [cytoplasm]. Genes: peg.1059. EC 1.5.-.-
- 5,10-methylenetetrahydrofolate:NADP+ oxidoreductase (rxn00907): (6R)-5,10-methylene-5,6,7,8-tetrahydrofolate + NADP(+) <=> (6R)-5,10-methenyltetrahydrofolate + NADPH [cytoplasm]. Genes: peg.489. EC 1.5.1.5
- 5,6,7,8-tetrahydrofolate:NADP+ oxidoreductase (rxn00686): (6S)-5,6,7,8-tetrahydrofolate + NADP(+) <=> NADPH + H(+) + 7,8-dihydrofolate [cytoplasm]. Genes: peg.2966 or peg.1527 or peg.45 or peg.5170. EC 1.5.1.3
- Proline dehydrogenase (rxn09188): FADH2 + (S)-1-pyrroline-5-carboxylate + 3 H(+) <=> L-proline + FAD [cytoplasm]. Genes: peg.1059. EC 1.5.-.-, 1.5.8, 1.5.99.8
- FMNH2:NADP+ oxidoreductase (rxn03975): FMN + NADPH => FMNH2 + NADP(+) + H(+) [cytoplasm]. Genes: peg.991 or peg.899. EC 1.5.1.38
- FMNH2:NAD+ oxidoreductase (rxn03974): NADH + FMN => FMNH2 + NAD(+) + H(+) [cytoplasm]. Genes: peg.991. EC 1.5.1.41
- dihydrofolate:NADP+ oxidoreductase (rxn01602): NADP(+) + 7,8-dihydrofolate <=> NADPH + H(+) + folate [cytoplasm]. Genes: peg.2966 or peg.1527 or peg.45 or peg.5170. EC 1.5.1.3
